RNA biosynthesis > transcriptional regulation > C2C2 transcription factor superfamily > transcription factor (YABBY)
Spirodela polyrhiza, MapMan bin assignment (MapMan store resource 545)

Identifier: 15.5.1.4
Parent bin: RNA biosynthesis > transcriptional regulation > C2C2 transcription factor superfamily

Genes assigned to this bin (6):
- spipo0g0098500
- spipo0g0127200
- spipo0g0165200
- spipo21g0000500
- spipo24g0031400
- spipo2g0001800
